Cysteine degradation

Organism: Asparagus officinalis
Source: Plant Reactome R-AOF-1119612; GO: L-cysteine catabolic process (GO:0019448)

Inferred computationally, by protein orthology, from the curated rice pathway; names of forms and residue numbers follow that pathway's proteins.

Parent pathway: Amino acid catabolism

Steps (the source gives no order):

1. Conversion of L-Cys to L-Ala
Reaction: a protein L-cysteine + L-Cys => L-Ala + a protein-S-sulfanylcysteine
Location: mitochondrial matrix
Enzyme or catalyst: LOC109833182, cysteine desulfurase activity (EC 2.8.1.7)
Where:
  L-Cys = L-cysteine zwitterion
  L-Ala = L-alanine zwitterion

2. Conversion of L-Cys to sulfide
Reaction: H2O + L-Cys => NH3 + S(2-) + PYR
Location: peroxisomal matrix
Enzyme or catalyst: LOC109846945, L-cysteine desulfhydrase activity (EC 4.4.1.1)
Where:
  S(2-) = sulfide(2-)
  PYR = pyruvate

3. Conversion of L-Cys to sulfide
Reaction: H2O + L-Cys => NH3 + PYR + S(2-)
Location: cytosol
Enzyme or catalyst: LOC109846945, L-cysteine desulfhydrase activity (EC 4.4.1.1)

4. Formation of sulfite
Reaction: S-sulfanylglutathione + H2O + O2 => sulfite(2-) + GSH
Location: mitochondrial matrix
Enzyme or catalyst: LOC109840794, sulfur dioxygenase activity (EC 1.13.11.18)
Where:
  GSH = glutathione

5. Conversion of 3-mercaptopyruvate to pyruvate
Reaction: 3MPYR + HCN => HSCN + PYR
Location: mitochondrial matrix
Enzyme or catalyst: LOC109833087 [cytosol], 3-mercaptopyruvate sulfurtransferase activity (EC 2.8.1.2)
Where:
  3MPYR = 3-mercaptopyruvate
  HCN = hydrogen cyanide
  HSCN = thiocyanate

Members (4): LOC109833087, LOC109833182, LOC109840794, LOC109846945